Cysteine Metabolism in Agarivorans gilvus WH0801
Subsystem of EMBL GEMs Agarivorans gilvus WH0801, a genome-scale metabolic model of Agarivorans gilvus WH0801. It holds 14 reactions and 29 genes.
The model file names no subsystems; reactions are grouped by the subsystem or pathway that their identifiers have in BiGG, VMH, KEGG or MetaCyc, so a group may be only a fragment of its pathway.

1. Alanyl aminopeptidase (cys-gly), EC 3.4.13.18
   Cys-Gly + H2O => L-Cysteine + Glycine  (cytosol)
   Genes: WP_055731470.1 or WP_055732312.1 or WP_055734247.1 or WP_055734855.1 or WP_055734861.1

2. Cysteine synthase  Thiosulfate, EC 2.5.1.47, 2.5.1.49, 4.2.99.8
   O-Acetyl-L-serine + Reduced thioredoxin + Thiosulfate <=> Acetate + L-Cysteine + H+ + Sulfite + Oxidized thioredoxin  (cytosol)

3. Cysteine Desulfhydrase, EC 4.4.1.8
   L-Cysteine + H2O => Hydrogen sulfide + Ammonium + Pyruvate  (cytosol)
   Genes: WP_055731996.1 or WP_055733684.1

4. Cysteine synthase, EC 2.5.1.65
   O-Acetyl-L-serine + Hydrogen sulfide => Acetate + L-Cysteine + H+  (cytosol)
   Genes: WP_055734702.1

5. Cysteine desulfurase
   L-Cysteine => L-Alanine + Sulfur  (cytosol)
   Genes: WP_055734855.1

6. Sulfite reductase  NADPH2, EC 1.8.1.2
   5 H+ + 3 NADPH + Sulfite => 3 H2O + Hydrogen sulfide + 3 NADP+  (cytosol)
   Genes: WP_055733481.1 or (WP_055734094.1 and WP_055734095.1)

7. D-cysteine desulfhydrase, EC 4.4.1.15
   D-Cysteine + H2O => Hydrogen sulfide + Ammonium + Pyruvate  (cytosol)
   Genes: WP_055733684.1

8. Sulfate adenyltransferase, EC 2.7.7.4
   ATP + GTP + H2O + Sulfate => Adenosine 5'-phosphosulfate + GDP + Phosphate + Diphosphate  (cytosol)
   Genes: WP_055732946.1 or (WP_055732171.1 and WP_055732172.1) or (WP_055732172.1 and WP_055734300.1)

9. Adenylyl-sulfate kinase, EC 2.7.1.25
   Adenosine 5'-phosphosulfate + ATP => ADP + H+ + 3'-Phosphoadenylyl sulfate  (cytosol)
   Genes: WP_055732169.1 or WP_055733800.1

10. Phosphoadenylyl-sulfate reductase (thioredoxin), EC 1.8.4.8
   3'-Phosphoadenylyl sulfate + Reduced thioredoxin => 2 H+ + Adenosine 3',5'-bisphosphate + Sulfite + Oxidized thioredoxin  (cytosol)
   Genes: WP_055733641.1 or WP_055734096.1 or WP_055735087.1 or (WP_055733641.1 and WP_055734096.1) or (WP_055734096.1 and WP_055735087.1)

11. 3',5'-bisphosphate nucleotidase, EC 3.1.3.7
   H2O + Adenosine 3',5'-bisphosphate => AMP + Phosphate  (cytosol)
   Genes: WP_055733819.1 or WP_055734512.1

12. Phosphoadenylyl-sulfate reductase (glutaredoxin), EC 1.8.4.8
   Glutaredoxin (reduced) + 3'-Phosphoadenylyl sulfate => Glutaredoxin (oxidized) + 2 H+ + Adenosine 3',5'-bisphosphate + Sulfite  (cytosol)
   Genes: WP_055731466.1 or WP_055733127.1 or WP_055733617.1 or WP_055734096.1 or (WP_055731466.1 and WP_055734096.1) or (WP_055733127.1 and WP_055734096.1) or (WP_055733617.1 and WP_055734096.1)

13. Serine O-acetyltransferase, EC 2.3.1.30
   Acetyl-CoA + L-Serine <=> O-Acetyl-L-serine + CoA  (cytosol)
   Genes: WP_055733793.1 or WP_083481764.1 or WP_083481765.1

14. O-acetyl-L-serine sulfhydrylase, EC 2.5.1.47
   O-Acetyl-L-serine + Thiosulfate => Acetate + S-Sulfo-L-cysteine  (cytosol)
   Genes: WP_055732207.1